Organism: Aspergillus fumigatiaffinis. Proteins placed by automatic annotation (unreviewed entries).

Sub-pathway: L-threonine from L-aspartate
Step 3 of 5: homoserine dehydrogenase (EC 1.1.1.3). Genes: CNMCM6805_005731 (A0A8H4H9E2)
  L-homoserine + NADP(+) = L-aspartate 4-semialdehyde + NADPH + H(+) [RHEA:15761]
Step 4 of 5: homoserine kinase (EC 2.7.1.39). Genes: CNMCM6805_008901 (A0A8H4H7F5)
  L-homoserine + ATP = O-phospho-L-homoserine + ADP + H(+) [RHEA:13985]
Step 5 of 5: threonine synthase (EC 4.2.3.1). Genes: CNMCM6805_001474 (A0A8H4GW33)
  O-phospho-L-homoserine + H2O = L-threonine + phosphate [RHEA:10840]

Pathway: L-threonine biosynthesis (amino-acid biosynthesis) in Aspergillus fumigatiaffinis.
